698956.3 (emmamglass/Gardnerella_Pangenome): Pyrimidine metabolism
Organism: Gardnerella lacydonensis
38 reactions and 52 genes.
The model file names no subsystems; reactions are grouped by the subsystem or pathway that their identifiers have in BiGG, VMH, KEGG or MetaCyc, so a group may be only a fragment of its pathway.
Identifiers like gvh:HMPREF9231_1282 are KEGG genes, often of other species, which seem to stand in for this genome's matching genes.

- PPi => dCTP in the cytosol. Deoxycytidine Triphosphate:Dna Deoxynucleotidyltransferase (Dna-Directed) (EC 2.7.7.7), encoded by gvh:HMPREF9231_1282 or sti:Sthe_0940 or gvg:HMPREF0421_20562 or gvh:HMPREF9231_1326 or gvh:HMPREF9231_0002 or gvg:HMPREF0421_21184 or cbi:CLJ_B2648 or gvg:HMPREF0421_20519 or gvh:HMPREF9231_0826 or lsj:LSJ_0813c or hho:HydHO_0530 or sphd:HY78_02190 or mrb:Mrub_2285.
- H2O + H+ + dCTP <=> NH3 + dUTP in the cytosol. Dctp Deaminase (EC 3.5.4.13), encoded by gvg:HMPREF0421_20194.
- dUTP + H2O => dUMP + PPi + 2 H+ in the cytosol. Dutp Pyrophosphatase (EC 3.6.1.19, 3.6.1.23), encoded by gvg:HMPREF0421_20398 or gvg:HMPREF0421_20624 or cst:CLOST_0588.
- H2O + dUMP => Deoxyuridine + Phosphate in the cytosol. 5'-Nucleotidase (Dump) (EC 3.1.3.5), encoded by bih:BIP78_1623.
- Phosphate + Deoxyuridine <=> Uracil + deoxyribose-1-phosphate in the cytosol. deoxyuridine:orthophosphate 2-deoxy-D-ribosyltransferase (EC 2.4.2.1, 2.4.2.23, 2.4.2.3), encoded by psyt:DSAG12_03462.
- Phosphate + Uridine <=> Uracil + Ribose 1-phosphate in the cytosol. Uridine:Phosphate Alpha-D-Ribosyltransferase (EC 2.4.2.2, 2.4.2.3), encoded by psyt:DSAG12_03462.
- Uracil + PRPP => PPi + H+ + UMP in the cytosol. UMP diphosphorylase (EC 2.4.2.9), encoded by gvg:HMPREF0421_20089.
- UMP + H2O => Uridine + Phosphate in the cytosol. Rxnqt-4150 (EC 3.1.3.5), encoded by bih:BIP78_1623.
- ATP + H+ + UMP <=> ADP + UDP in the cytosol. Ump Kinase (EC 2.7.4.14, 2.7.4.22, 2.7.4.4), encoded by ske:Sked_19860 or gvg:HMPREF0421_20809.
- 5-10-Methylenetetrahydrofolate + dUMP => dTMP + Dihydrofolate in the cytosol. 5,10-Methylenetetrahydrofolate:dUMP C-methyltransferase (EC 2.1.1.45), encoded by gvg:HMPREF0421_20547.
- dTMP + H2O => Thymidine + Phosphate in the cytosol. 5'-nucleotidase (dTMP) (EC 3.1.3.35, 3.1.3.5), encoded by bih:BIP78_1623.
- ATP + H+ + dTMP <=> dTDP + ADP in the cytosol. Thymidylate Kinase (EC 2.7.4.12, 2.7.4.13, 2.7.4.9), encoded by gvg:HMPREF0421_20269.
- ATP + H+ + dUMP <=> ADP + dUDP in the cytosol. ATP:dUMP phosphotransferase (EC 2.7.4.4, 2.7.4.9), encoded by gvg:HMPREF0421_20269.
- UDP + trdrd <=> dUDP + H2O + trdox in the cytosol. 2'-Deoxyuridine 5'-diphosphate:oxidized-thioredoxin (EC 1.17.4.1), encoded by mev:Metev_0772 or jpo:G7058_09485 or gvg:HMPREF0421_21332 or gva:HMPREF0424_0176.
- NADPH + H+ + trdox <=> NADP + trdrd in the cytosol. Thioredoxin Reductase (Nadph) (EC 1.6.4.5, 1.8.1.9), encoded by tnr:Thena_0898 or tsm:ASU32_13775 or gvg:HMPREF0421_20118 or cmr:Cycma_1744.
- CDP + trdrd <=> H2O + dCDP + trdox in the cytosol. 2'-Deoxycytidine diphosphate:oxidized-thioredoxin 2'-oxidoreductase (EC 1.17.4.1), encoded by mev:Metev_0772 or jpo:G7058_09485 or gvg:HMPREF0421_21332 or gva:HMPREF0424_0176.
- ATP + H+ + dCMP <=> dCDP + ADP in the cytosol. Cytidylate Kinase (EC 2.7.4.14, 2.7.4.25), encoded by ske:Sked_19860.
- PPi => TTP in the cytosol. Deoxythymidine Triphosphate:Dna Deoxynucleotidyltransferase (Dna-Directed) (EC 2.7.7.7), encoded by gvh:HMPREF9231_1282 or sti:Sthe_0940 or gvg:HMPREF0421_20562 or gvh:HMPREF9231_1326 or gvh:HMPREF9231_0002 or gvg:HMPREF0421_21184 or cbi:CLJ_B2648 or gvg:HMPREF0421_20519 or gvh:HMPREF9231_0826 or lsj:LSJ_0813c or hho:HydHO_0530 or sphd:HY78_02190 or mrb:Mrub_2285.
- CMP + H2O <=> Cytosine + alpha-D-Ribose 5-phosphate in the cytosol. Cytidine-5'-Monophosphate Phosphoribohydrolase (EC 3.2.2.10), encoded by prag:EKN56_03970.
- Orotidylic acid + PPi + H+ <=> PRPP + Orotate in the cytosol. OPRT (EC 2.4.2.10), encoded by bla:BLA_0674 or gvg:HMPREF0421_20753.
- S-Dihydroorotate + NAD <=> NADH + H+ + Orotate in the cytosol. (S)-Dihydroorotate:Nad+ Oxidoreductase (EC 1.3.1.14, 1.3.3.2), encoded by gvg:HMPREF0421_20752.
- Chinone + S-Dihydroorotate <=> Quinol + Orotate in the cytosol. (S)-dihydroorotate:quinone oxidoreductase (EC 1.3.5.2), encoded by gvh:HMPREF9231_1161.
- Pseudouridine + ATP <=> Pseudouridine 5'-phosphate + ADP + H+ in the cytosol. ATP:pseudouridine 5'-phosphotransferase (EC 2.7.1.83), encoded by gvg:HMPREF0421_21148.
- dCMP + H2O => Deoxycytidine + Phosphate in the cytosol. 5'-Nucleotidase (Dcmp) (EC 3.1.3.-, 3.1.3.5), encoded by bih:BIP78_1623.
- H2O + CMP => Cytidine + Phosphate in the cytosol. Cytidine-5'-Monophosphate Phosphohydrolase (EC 3.1.3.5, 3.1.3.91), encoded by bih:BIP78_1623.
- H+ + Orotidylic acid => CO2 + UMP in the cytosol. ODCase (EC 4.1.1.23), encoded by gvh:HMPREF9231_0814 or gvg:HMPREF0421_20759.
- UppppU + H2O => UTP + H+ + UMP in the cytosol. P1,P4-Bis(5'-Uridyl)-Tetraphosphate Uridylohydrolase (EC 3.6.1.17), encoded by pas:Pars_2202.
- H2O + ATP + L-Glutamine + UTP => ADP + Phosphate + L-Glutamate + CTP + 2 H+ in the cytosol. CTP synthase (EC 6.3.4.2), encoded by gvg:HMPREF0421_21084.
- H2O + CTP + H+ <=> NH3 + UTP in the cytosol. CTP aminohydrolase (EC 3.5.4.13), encoded by gvg:HMPREF0421_20194.
- ATP + NH3 + UTP => ADP + Phosphate + CTP + 2 H+ in the cytosol. Utp:Ammonia Ligase (Adp-Forming) (EC 6.3.4.2), encoded by gvg:HMPREF0421_21084.
- ATP + CMP + H+ <=> CDP + ADP in the cytosol. Cytidylate Kinase (EC 2.7.4.14, 2.7.4.25), encoded by ske:Sked_19860.
- PPi => UTP in the cytosol. UTP:RNA uridylyltransferase (EC 2.7.7.48, 2.7.7.52, 2.7.7.6), encoded by gvh:HMPREF9231_0331 or gvg:HMPREF0421_21258 or gvg:HMPREF0421_21209 or gvh:HMPREF9231_0803.
- PPi => CTP in the cytosol. Ctp:Rna Cytidylyltransferase (Dna-Directed) (EC 2.7.7.48, 2.7.7.6), encoded by gvh:HMPREF9231_0331 or gvg:HMPREF0421_21258 or gvg:HMPREF0421_21209 or gvh:HMPREF9231_0803.
- H2O + 2 ATP + L-Glutamine + H2CO3 => 2 ADP + Phosphate + L-Glutamate + 2 H+ + Carbamoylphosphate in the cytosol. CARBPSYN-RXN (EC 6.3.5.5), encoded by haxi:HAALTHF_04080n or gvh:HMPREF9231_0807 or gvh:HMPREF9231_0806.
- Carbamoylphosphate + L-Aspartate => N-Carbamoyl-L-aspartate + Phosphate + H+ in the cytosol. ASPCARBTRANS-RXN (EC 2.1.3.2), encoded by gvg:HMPREF0421_20748.
- H+ + N-Carbamoyl-L-aspartate <=> H2O + S-Dihydroorotate in the cytosol. Dihydroorotase (EC 3.5.2.3), encoded by gvg:HMPREF0421_20749.
- Phosphate => UDP in the cytosol. Polyribonucleotide:Phosphate Uridylyltransferase (EC 2.7.7.8), encoded by gvg:HMPREF0421_20335.
- Phosphate => CDP in the cytosol. Polyribonucleotide:Phosphate Cytidylyltransferase (EC 2.7.7.8), encoded by gvg:HMPREF0421_20335.

Genes: gvg:HMPREF0421_20398, gvg:HMPREF0421_20624, cst:CLOST_0588, gvh:HMPREF9231_1282, sti:Sthe_0940, gvg:HMPREF0421_20562, gvh:HMPREF9231_1326, gvh:HMPREF9231_0002, gvg:HMPREF0421_21184, cbi:CLJ_B2648, gvg:HMPREF0421_20519, gvh:HMPREF9231_0826, lsj:LSJ_0813c, hho:HydHO_0530, sphd:HY78_02190, mrb:Mrub_2285, prag:EKN56_03970, bla:BLA_0674, gvg:HMPREF0421_20753, gvg:HMPREF0421_21148, tnr:Thena_0898, tsm:ASU32_13775, gvg:HMPREF0421_20118, cmr:Cycma_1744, bih:BIP78_1623, gvh:HMPREF9231_0814, gvg:HMPREF0421_20759, pas:Pars_2202, gvg:HMPREF0421_20752, ske:Sked_19860, gvg:HMPREF0421_20809, gvh:HMPREF9231_0331, gvg:HMPREF0421_21258, gvg:HMPREF0421_21209, gvh:HMPREF9231_0803, gvg:HMPREF0421_20748, gvg:HMPREF0421_21084, mev:Metev_0772, jpo:G7058_09485, gvg:HMPREF0421_21332, gva:HMPREF0424_0176, gvh:HMPREF9231_1161, psyt:DSAG12_03462, gvg:HMPREF0421_20089, gvg:HMPREF0421_20547, haxi:HAALTHF_04080n, gvh:HMPREF9231_0807, gvh:HMPREF9231_0806, gvg:HMPREF0421_20335, gvg:HMPREF0421_20269, gvg:HMPREF0421_20749, gvg:HMPREF0421_20194